Pathway: Carbapenem biosynthesis - Selenomonas sp. oral taxon 920
KEGG pathway selt00332
Organism: Selenomonas sp. oral taxon 920 (Prokaryotes > Bacteria > other Bacillota > Selenomonas)
Genes are placed on KEGG's reference pathway by orthology. The organism may not use every step.
Class: Metabolism > Biosynthesis of other secondary metabolites

[Reactions]
  L-Glutamate => L-Glutamyl 5-phosphate. ATP + L-Glutamate <=> ADP + L-Glutamyl 5-phosphate (R00239, EC 2.7.2.11). Catalysed by glutamate 5-kinase: BCS37_05505.
  L-Glutamyl 5-phosphate => L-Glutamate 5-semialdehyde. L-Glutamate 5-semialdehyde + Orthophosphate + NADP+ <=> L-Glutamyl 5-phosphate + NADPH + H+ (R03313, EC 1.2.1.41). Catalysed by glutamate-5-semialdehyde dehydrogenase: BCS37_05500.
